Epithelial cell signaling in Helicobacter pylori infection - Helicobacter felistomachi
KEGG pathway hfi05120
Organism: Helicobacter felistomachi (Prokaryotes > Bacteria > Campylobacterota > Helicobacter)
Derived from the reference map by orthology, which does not show that the pathway is active here.
Only part of this genome's gene assignments is listed here.
Class: Human Diseases > Infectious disease: bacterial

Interactions and regulation (reference wiring, genes placed by orthology)
  Key: -> activation, -| inhibition, => induced expression, =| repressed expression, --- binding, -+- dissociation, ..> indirect effect, -/- lost interaction, ... state change.
  Ammonia is linked to the complex of ureB + ureA (relation type not given)

Genes
  ureB (NHP21005_10970): urease subunit alpha [K01428; EC 3.5.1.5]
  prtC (NHP21005_10690): U32 family peptidase [K08303; EC 3.4.-.-]
  ureA (NHP21005_10980): urease subunit gamma/beta [K14048; EC 3.5.1.5]
